Coenzyme A biosynthesis in Thermomonospora echinospora

Class: Cofactor biosynthesis. Proteins placed by automatic annotation (unreviewed entries).

Sub-pathway: CoA from (R)-pantothenate
Step 1 of 5: pantothenate kinase (EC 2.7.1.33). Genes: coaX (SAMN04489712_104217, A0A1H5YYT3), coaA (SAMN04489712_104453, A0A1H5ZCL1)
  (R)-pantothenate + ATP = (R)-4'-phosphopantothenate + ADP + H(+) [RHEA:16373]
Step 3 of 5: phosphopantothenoylcysteine decarboxylase (EC 4.1.1.36); phosphopantothenate--cysteine ligase (CTP) (EC 6.3.2.5). Genes: coaBC (SAMN04489712_101167, A0A1H5SDI2)
  N-[(R)-4-phosphopantothenoyl]-L-cysteine + H(+) = (R)-4'-phosphopantetheine + CO2 [RHEA:16793]
  (R)-4'-phosphopantothenate + L-cysteine + CTP = N-[(R)-4-phosphopantothenoyl]-L-cysteine + CMP + diphosphate + H(+) [RHEA:19397]
Step 4 of 5: pantetheine-phosphate adenylyltransferase (EC 2.7.7.3). Genes: coaD (SAMN04489712_12073, A0A1H6DPA5)
  (R)-4'-phosphopantetheine + ATP + H(+) = 3'-dephospho-CoA + diphosphate [RHEA:19801]
Step 5 of 5: dephospho-CoA kinase (EC 2.7.1.24). Genes: coaE (SAMN04489712_101368, A0A1H5SUH4)
  3'-dephospho-CoA + ATP = ADP + CoA + H(+) [RHEA:18245]
